Organism: Longibaculum muris. Proteins placed by automatic annotation (unreviewed entries).

Member: phosphatidylglycerol--prolipoprotein diacylglyceryl transferase (EC 2.5.1.145). Genes: lgt (EDD60_12246, A0A4R3YLX5)
  L-cysteinyl-[prolipoprotein] + a 1,2-diacyl-sn-glycero-3-phospho-(1'-sn-glycerol) = an S-1,2-diacyl-sn-glyceryl-L-cysteinyl-[prolipoprotein] + sn-glycerol 1-phosphate + H(+) [RHEA:56712]

Pathway: lipoprotein biosynthesis (diacylglyceryl transfer) (protein modification) in Longibaculum muris.
